Organism: Roseovarius indicus. Proteins placed by automatic annotation (unreviewed entries).

Sub-pathway: L-cysteine from L-serine
Step 1 of 2: serine O-acetyltransferase (EC 2.3.1.30). Genes: XM52_12475 (A0A0T5P8E2)
  L-serine + acetyl-CoA = O-acetyl-L-serine + CoA [RHEA:24560]

Pathway: L-cysteine biosynthesis (amino-acid biosynthesis) in Roseovarius indicus.
